Type II secretion/Type IV pili in Flavivirga eckloniae ECD14

Genome GCF_002886045.1 (Bacteroidota); 7 of 27 orthologous groups present.

- GspD, Type II/type III secretion systems/type IV pilus secretin GspD/PulD/PilQ/YscC/InvG/EscC/HrcC,GspD/ SctC family (COG1450): C1H87_RS13540 (WP_102756327.1, 738 aa)
- GspE, Type II secretion system/type IV pilus assembly ATPase GspE/PulE/PilB (COG2804): C1H87_RS13560 (WP_102756331.1, 469 aa)
- GspF, Type II secretion system/type IV pilus membrane platform protein GspF/PulF/PilC (COG1459): C1H87_RS13680 (WP_102756353.1, 377 aa)
- GspM, Type II secretion system/type IV pilus alignment protein GspM/PulM/PilN (COG3166): C1H87_RS13535 (WP_102756326.1, 401 aa)
- GspO, Type II secretion system/type IV prepilin peptidase GspO/PulO/PilD (COG2165): C1H87_RS13675 (WP_233783136.1, 160 aa)
- PilF, Type IV pilus assembly pilotin PilF, contains TPR repeats (COG3063): C1H87_RS04830 (WP_158655123.1, 744 aa), C1H87_RS07180 (WP_158655148.1, 542 aa), C1H87_RS18595 (WP_102757257.1, 1097 aa), C1H87_RS21595 (WP_102757809.1, 419 aa), C1H87_RS21820 (WP_102757851.1, 586 aa)
- PilJ, PilJ domain of type IV pilus chemoreceptor PilJ (COG6004): C1H87_RS00680 (WP_102753970.1, 277 aa), C1H87_RS02690 (WP_102754338.1, 601 aa)
Not found in this genome: EpsS (COG6003), FimT (COG4970), GspC (COG3031), GspL (COG4972), GspN (COG6001), GspO (COG1989), GspS (COG6002), ComE (COG4796), PulJ (COG4795), PilO (COG3167), FimV (COG3170), PilA (COG4969), PilE (COG4968), PilT (COG2805), PilV (COG4967), PilW (COG4966), PilX (COG4726), PilY1 (COG3419), PilX2 (COG6006), PilY2 (COG6005)
